EMBL GEMs Amycolatopsis methanolica 239: Transport, Outer Membrane
Organism: Amycolatopsis methanolica 239
17 reactions and 1 gene.
The model file names no subsystems; reactions are grouped by the subsystem or pathway that their identifiers have in BiGG, VMH, KEGG or MetaCyc, so a group may be only a fragment of its pathway.

1. 1,3-propanediol transporter via diffusion (extracellular to periplasm)
   1,3-Propanediol [extracellular space] <=> 1,3-Propanediol [periplasm]

2. Ketogluconate transport via diffusion  extracellular to periplasm
   2-Dehydro-D-gluconate [extracellular space] <=> 2-Dehydro-D-gluconate [periplasm]

3. N-acetylneuraminate transport via diffusion (extracellular to periplasm)
   N-Acetylneuraminate [extracellular space] <=> N-Acetylneuraminate [periplasm]

4. Adenosine transport via diffusion (extracellular to periplasm)
   Adenosine [extracellular space] <=> Adenosine [periplasm]

5. Arsenate transporter (extracellular to periplasm)
   Arsenate [extracellular space] <=> Arsenate [periplasm]

6. Benzoate transport via diffusion (extracellular to periplasm)
   Benzoate [extracellular space] <=> Benzoate [periplasm]

7. Deoxyadenosine transport via diffusion (extracellular to periplasm)
   Deoxyadenosine [extracellular space] <=> Deoxyadenosine [periplasm]

8. Deoxycytidine transport via diffusion (extracellular to periplasm)
   Deoxycytidine [extracellular space] <=> Deoxycytidine [periplasm]

9. Ferulate transport via diffusion  extracellular to periplasm
   Ferulate [extracellular space] <=> Ferulate [periplasm]

10. 4-hydroxyphenylacetate transport via diffusion (extracellular to periplasm)
   4-Hydroxyphenylacetate [extracellular space] <=> 4-Hydroxyphenylacetate [periplasm]
   Genes: WP_017981502.1

11. Inosine transport via diffusion (extracellular to periplasm)
   Inosine [extracellular space] <=> Inosine [periplasm]

12. Xylt1
   M-Xylene [extracellular space] <=> M-Xylene [periplasm]

13. P Xylt1
   P-methyltoluene [extracellular space] <=> P-methyltoluene [periplasm]

14. T4HCINNM transport via diffusion  extracellular to periplasm
   Trans 4 Hydroxycinnamate [extracellular space] <=> Trans 4 Hydroxycinnamate [periplasm]

15. Uridine transport via diffusion (extracellular to periplasm)
   Uridine [extracellular space] <=> Uridine [periplasm]

16. Vanillin transport via diffusion  extracellular to periplasm
   Vanillin [extracellular space] <=> Vanillin [periplasm]

17. Vanillate transport via diffusion  extracellular to periplasm
   Vanillate [extracellular space] <=> Vanillate [periplasm]